Organism: Lonicera japonica
Source: MapMan bin assignment (PLAZA 5.0)

Genes assigned to this bin (1):
- Lj2C468G7

MapMan bin: RNA biosynthesis > RNA polymerase II-dependent transcription > transcription co-activation > SAGA complex > SPT recruitment module > assembly platform component TRA1
Identifier: 15.3.4.3.3.1
Parent bin: RNA biosynthesis > RNA polymerase II-dependent transcription > transcription co-activation > SAGA complex > SPT recruitment module
